Streptomyces deccanensis KCTC 19241

Carbohydrate-active enzymes of this genome, by CAZy family (locus or protein name [GenBank protein]).
Taxonomy ID: 424188
Lineage: cellular organisms; Bacteria; Bacillati; Actinomycetota; Actinomycetes; Kitasatosporales; Streptomycetaceae; Streptomyces
Glycoside Hydrolases (GH) in 185 proteins; GlycosylTransferases (GT) in 73 proteins; Polysaccharide Lyases (PL) in 21 proteins; Carbohydrate Esterases (CE) in 23 proteins; Auxiliary Activitys (AA) in 5 proteins; Carbohydrate-Binding Modules (CBM) in 87 proteins

GH1 (2): L3078_15205 [ULR50537.1]; L3078_16980 [ULR50861.1]
GH2 (6): L3078_43825 [ULR55674.1]; L3078_38530 [ULR54711.1]; L3078_41200 [ULR55186.1]; L3078_01395 [ULR48041.1]; L3078_35150 [ULR54101.1]; L3078_36035 [ULR54264.1]
GH2+CBMnc+GH2 (1): L3078_23775 [ULR52059.1]
GH3 (8): L3078_06760 [ULR48998.1]; L3078_06775 [ULR49000.1]; L3078_30910 (fragment) [ULR53335.1]; L3078_16635 [ULR50799.1]; L3078_14160 [ULR50357.1]; L3078_28400 [ULR52882.1]; L3078_30680 [ULR53296.1]; L3078_32780 [ULR53673.1]
GH4 (2): L3078_38565 [ULR54716.1]; L3078_16055 [ULR50691.1]
GH5 (3): L3078_41370 [ULR55215.1]; L3078_06770 [ULR55872.1]; L3078_02020 [ULR48153.1]
GH5+CBM2 (3): L3078_06945 [ULR55875.1]; L3078_05450 [ULR55853.1]; L3078_20215 [ULR51437.1]
GH5+CBM46 (1): L3078_01930 [ULR48137.1]
GH6 (2): L3078_08290 [ULR55883.1]; L3078_17265 [ULR50909.1]
GH10 (1): L3078_28045 [ULR52816.1]
GH10+CBM13 (1): L3078_39600 [ULR54898.1]
GH10+CBM2 (1): L3078_28425 [ULR52886.1]
GH11 (1): L3078_09745 [ULR49547.1]
GH12 (2): L3078_32810 [ULR53679.1]; L3078_32865 [ULR53688.1]
GH12+CBM2 (1): L3078_42550 [ULR55429.1]
GH13 (9): L3078_42590 [ULR55437.1]; L3078_04430 [ULR48577.1]; L3078_04570 (TreS) [ULR48600.1]; L3078_04565 [ULR48599.1]; L3078_13010 [ULR50155.1]; L3078_13040 [ULR50161.1]; L3078_31615 (TreS) [ULR53463.1]; L3078_35635 (TreY) [ULR54189.1]; L3078_31620 [ULR53464.1]
GH13+CBM41+CBM41+CBM48+GH13 (1): L3078_13005 (PulA) [ULR50154.1]
GH15 (3): L3078_10280 [ULR55908.1]; L3078_39335 [ULR54852.1]; L3078_10620 [ULR49711.1]
GH16 (1): L3078_06110 [ULR48877.1]
GH16+CBM6 (1): L3078_38470 [ULR54701.1]
GH18 (2): L3078_27475 [ULR56137.1]; L3078_08200 [ULR49269.1]
GH20 (3): L3078_29000 (fragment) [ULR56156.1]; L3078_16895 [ULR50848.1]; L3078_17930 [ULR51026.1]
GH23 (2): L3078_13800 [ULR55947.1]; L3078_21510 [ULR51677.1]
GH25 (2): L3078_31740 [ULR53488.1]; L3078_10695 [ULR49726.1]
GH27+CBM13 (1): L3078_23750 [ULR52054.1]
GH28 (1): L3078_35905 [ULR54239.1]
GH29 (1): L3078_04600 [ULR48606.1]
GH29+CBM13 (1): L3078_02820 [ULR48300.1]
GH29+CBM32+CBM13 (1): L3078_40415 [ULR55051.1]
GH30 (1): L3078_17345 [ULR50921.1]
GH30+CBM13 (2): L3078_06940 [ULR49030.1]; L3078_24045 [ULR52110.1]
GH31 (3): L3078_07990 [ULR49229.1]; L3078_32855 [ULR53686.1]; L3078_18090 (YicI) [ULR51056.1]
GH32 (3): L3078_30805 [ULR53316.1]; L3078_14605 [ULR50434.1]; L3078_14625 [ULR50438.1]
GH33 (2): L3078_37940 [ULR54601.1]; L3078_13195 [ULR50191.1]
GH35 (2): L3078_35410 [ULR54150.1]; L3078_35405 [ULR54149.1]
GH36 (2): L3078_39075 [ULR54808.1]; L3078_32815 [ULR56206.1]
GH38 (1): L3078_06735 [ULR48995.1]
GH39 (2): L3078_09940 [ULR55904.1]; L3078_43395 [ULR55590.1]
GH39+CBM35+CBM35+CBM35 (1): L3078_34955 [ULR54064.1]
GH42 (5): L3078_42140 [ULR55354.1]; L3078_43830 [ULR55675.1]; L3078_16995 [ULR55992.1]; L3078_04520 [ULR48590.1]; L3078_32805 [ULR53678.1]
GH43 (3): L3078_39520 [ULR56304.1]; L3078_43470 [ULR55605.1]; L3078_35975 [ULR54253.1]
GH43+CBM13 (2): L3078_13385 [ULR55940.1]; L3078_35980 [ULR54254.1]
GH43+CBM42 (5): L3078_38140 [ULR54638.1]; L3078_05690 [ULR48801.1]; L3078_05685 [ULR48800.1]; L3078_13380 [ULR50222.1]; L3078_23745 [ULR52053.1]
GH43+CBM91 (3): L3078_01920 [ULR55801.1]; L3078_35880 [ULR56248.1]; L3078_10970 [ULR49779.1]
GH43+GH43 (2): L3078_39795 [ULR54935.1]; L3078_03085 [ULR48347.1]
GH51 (3): L3078_08990 [ULR49410.1]; L3078_02795 [ULR48295.1]; L3078_14380 [ULR50395.1]
GH63 (2): L3078_15005 [ULR55967.1]; L3078_34980 [ULR54069.1]
GH64 (1): L3078_38775 [ULR56293.1]
GH65 (2): L3078_41635 [ULR55265.1]; L3078_42950 [ULR55507.1]
GH74 (1): L3078_32800 [ULR53677.1]
GH74+CBM2 (1): L3078_37880 [ULR54591.1]
GH75 (1): L3078_04345 [ULR48563.1]
GH77 (1): L3078_15990 (MalQ) [ULR50679.1]
GH78 (2): L3078_01825 [ULR48118.1]; L3078_01820 [ULR48117.1]
GH88 (1): L3078_42255 [ULR55376.1]
GH89 (2): L3078_37060 [ULR54445.1]; L3078_36695 (fragment) [ULR54384.1]
GH89+CBM108 (1): L3078_12980 [ULR50150.1]
GH93 (1): L3078_42135 [ULR55353.1]
GH93+CBM13 (1): L3078_43855 [ULR55680.1]
GH95 (2): L3078_40660 [ULR55090.1]; L3078_40410 (fragment) [ULR55050.1]
GH95+CBM13 (1): L3078_40300 [ULR55032.1]
GH97 (2): L3078_40655 [ULR55089.1]; L3078_02815 [ULR48299.1]
GH114 (3): L3078_04675 [ULR48620.1]; L3078_12760 [ULR50112.1]; L3078_24495 [ULR52193.1]
GH115 (2): L3078_44095 [ULR55719.1]; L3078_28040 [ULR52815.1]
GH121 (1): L3078_05935 [ULR48843.1]
GH127 (1): L3078_06960 [ULR49032.1]
GH135 (2): L3078_04680 [ULR48621.1]; L3078_12765 [ULR50113.1]
GH136+CBM16+CBM16 (1): L3078_02810 [ULR48298.1]
GH141+CBM13 (1): L3078_40095 [ULR54992.1]
GH142+CBM35+GH142+CBMnc (1): L3078_36525 [ULR54355.1]
GH146 (2): L3078_06950 (fragment) [ULR55876.1]; L3078_23165 [ULR51956.1]
GH154 (2): L3078_35995 [ULR54257.1]; L3078_10760 [ULR49738.1]
GH159 (1): L3078_02800 [ULR48296.1]
GH171 (1): L3078_09700 [ULR49538.1]
GH176 (2): L3078_15010 [ULR50502.1]; L3078_33520 [ULR53801.1]
GH178 (1): L3078_13725 [ULR50278.1]
GH184 (3): L3078_03765 [ULR48459.1]; L3078_34125 [ULR53916.1]; L3078_30160 [ULR53200.1]
GHnc (7): L3078_10440 [ULR49676.1]; L3078_19120 [ULR51240.1]; L3078_11785 [ULR49927.1]; L3078_16265 [ULR50728.1]; L3078_30350 [ULR53236.1]; L3078_29780 [ULR53130.1]; L3078_24595 [ULR52211.1]
GHnc+CBM50 (3): L3078_39625 [ULR54903.1]; L3078_10115 [ULR49617.1]; L3078_18810 [ULR51183.1]
GT1 (5): L3078_41385 [ULR56327.1]; L3078_35680 (MgT) [ULR54198.1]; L3078_20670 [ULR51522.1]; L3078_24150 [ULR52129.1]; L3078_14955 (fragment) [ULR50494.1]
GT2 (23): L3078_37990 [ULR54611.1]; L3078_09920 [ULR49581.1]; L3078_08170 [ULR49264.1]; L3078_04840 [ULR48653.1]; L3078_04915 [ULR48666.1]; L3078_17225 [ULR50901.1]; L3078_18205 [ULR51077.1]; L3078_34050 (fragment) [ULR53901.1]; L3078_22205 [ULR51784.1]; L3078_18180 [ULR51072.1]; L3078_26290 [ULR52503.1]; L3078_25320 [ULR52334.1]; L3078_34505 [ULR53981.1]; L3078_18175 [ULR51071.1]; L3078_29085 [ULR53006.1]; L3078_18170 [ULR51070.1]; L3078_29470 [ULR53074.1]; L3078_15695 [ULR50628.1]; L3078_29480 [ULR53076.1]; L3078_25735 [ULR52409.1]; L3078_18530 [ULR51133.1]; L3078_18275 [ULR51089.1]; L3078_34480 [ULR53976.1]
GT4 (22): L3078_39640 (GlgA) [ULR54906.1]; L3078_38345 [ULR54679.1]; L3078_08635 [ULR49352.1]; L3078_10295 [ULR49651.1]; L3078_08115 [ULR49253.1]; L3078_10085 [ULR49611.1]; L3078_04705 (PelF) [ULR48626.1]; L3078_08110 [ULR49252.1]; L3078_30335 [ULR53233.1]; L3078_34510 [ULR53982.1]; L3078_12775 (PelF) [ULR50115.1]; L3078_12530 [ULR50069.1]; L3078_21070 (MshA) [ULR51595.1]; L3078_27120 [ULR52648.1]; L3078_13735 [ULR50280.1]; L3078_14425 [ULR50404.1]; L3078_18975 [ULR51212.1]; L3078_28550 [ULR52908.1]; L3078_16225 [ULR50722.1]; L3078_34850 [ULR54046.1]; L3078_16250 [ULR50725.1]; L3078_18270 [ULR51088.1]
GT20 (1): L3078_20785 [ULR51544.1]
GT28 (1): L3078_12265 (MurG) [ULR50019.1]
GT35 (1): L3078_31630 [ULR53466.1]
GT39 (2): L3078_06040 [ULR48863.1]; L3078_19140 [ULR51244.1]
GT51 (5): L3078_29820 [ULR56171.1]; L3078_17530 [ULR56001.1]; L3078_13995 [ULR50325.1]; L3078_26070 [ULR52467.1]; L3078_22900 [ULR51910.1]
GT81 (1): L3078_20780 [ULR51543.1]
GT87 (1): L3078_13825 [ULR50296.1]
GT119 (4): L3078_12270 (FtsW) [ULR50020.1]; L3078_15715 (RodA) [ULR50631.1]; L3078_23140 [ULR51952.1]; L3078_31025 [ULR53354.1]
GT121 (1): L3078_16235 [ULR55983.1]
GTnc (5): L3078_38995 [ULR54793.1]; L3078_09925 [ULR49582.1]; L3078_10060 [ULR49607.1]; L3078_26450 (fragment) [ULR52527.1]; L3078_18470 [ULR51122.1]
PL1 (5): L3078_05210 [ULR48721.1]; L3078_06935 [ULR49029.1]; L3078_10950 [ULR49775.1]; L3078_23470 [ULR52006.1]; L3078_10985 [ULR49782.1]
PL1+CE8 (2): L3078_07050 [ULR49050.1]; L3078_10965 [ULR49778.1]
PL3 (1): L3078_05215 [ULR48722.1]
PL4 (2): L3078_10910 [ULR49768.1]; L3078_35985 [ULR54255.1]
PL8 (1): L3078_32175 [ULR53566.1]
PL9 (3): L3078_05440 [ULR48763.1]; L3078_10930 [ULR49771.1]; L3078_10915 [ULR49769.1]
PL11 (3): L3078_37870 [ULR56280.1]; L3078_39085 [ULR54810.1]; L3078_01750 (fragment) [ULR48104.1]
PL26 (1): L3078_08705 [ULR49365.1]
PL42 (1): L3078_40925 [ULR55135.1]
PLnc (1): L3078_42260 [ULR55377.1]
CE1+CBM2 (1): L3078_05205 [ULR48720.1]
CE2 (1): L3078_06815 [ULR49008.1]
CE3+CBM2 (1): L3078_05445 [ULR55852.1]
CE4 (4): L3078_39715 [ULR54919.1]; L3078_09740 [ULR49546.1]; L3078_00910 [ULR47951.1]; L3078_24445 [ULR52183.1]
CE4+GT2 (1): L3078_18055 [ULR51049.1]
CE5 (1): L3078_06915 [ULR49026.1]
CE7 (1): L3078_04405 [ULR48573.1]
CE8 (3): L3078_10940 [ULR49773.1]; L3078_10945 [ULR49774.1]; L3078_26320 [ULR52508.1]
CE9 (1): L3078_20810 (NagA) [ULR51549.1]
CE12 (2): L3078_35990 [ULR54256.1]; L3078_10955 [ULR49776.1]
CE14 (3): L3078_44090 [ULR55718.1]; L3078_29450 (McA) [ULR56164.1]; L3078_30100 (MshB) [ULR53188.1]
CEnc+CEnc (1): L3078_41975 [ULR55324.1]
AA10 (4): L3078_39675 [ULR56308.1]; L3078_09980 [ULR49592.1]; L3078_35550 [ULR54174.1]; L3078_17200 [ULR50897.1]
AA10+CBM2 (1): L3078_35060 [ULR54084.1]
CBM2 (1): L3078_36085 [ULR54274.1]
CBM2+GH18 (1): L3078_31275 [ULR53399.1]
CBM2+GH48 (1): L3078_37885 [ULR54592.1]
CBM2+GH6 (1): L3078_37890 [ULR54593.1]
CBM4+GH9 (1): L3078_41205 [ULR55187.1]
CBM6 (1): L3078_38050 [ULR56283.1]
CBM12+GH19 (1): L3078_02505 [ULR48241.1]
CBM13 (4): L3078_40400 (fragment) [ULR55049.1]; L3078_43905 [ULR55689.1]; L3078_40305 (fragment) [ULR55033.1]; L3078_04270 [ULR48551.1]
CBM13+CEnc (1): L3078_39605 [ULR54899.1]
CBM13+GH43 (1): L3078_05940 [ULR48844.1]
CBM13+GH62 (2): L3078_39595 [ULR54897.1]; L3078_24725 [ULR52234.1]
CBM13+GH74 (1): L3078_24720 [ULR52233.1]
CBM16+GH18 (1): L3078_29695 [ULR53115.1]
CBM32 (1): L3078_07015 [ULR49043.1]
CBM32+CBM32+GH95 (1): L3078_42415 [ULR55407.1]
CBM35 (1): L3078_20820 [ULR51551.1]
CBM35+CBM35+GH39 (1): L3078_32840 [ULR53683.1]
CBM35+PL9 (1): L3078_24180 [ULR52134.1]
CBM42 (1): L3078_11190 [ULR49817.1]
CBM48+GH13 (6): L3078_04550 (GlgX) [ULR48596.1]; L3078_04580 (GlgB) [ULR48602.1]; L3078_35610 (TreZ) [ULR54184.1]; L3078_31605 (GlgB) [ULR53461.1]; L3078_31680 (GlgX) [ULR53476.1]; L3078_35640 (GlgX) [ULR54190.1]
CBM50 (2): L3078_31780 [ULR53496.1]; L3078_18815 [ULR51184.1]
CBM50+GHnc (1): L3078_27650 [ULR52744.1]
CBM61+GH53 (1): L3078_04515 [ULR48589.1]
CBM62 (1): L3078_36075 [ULR54272.1]
CBM63 (2): L3078_07725 [ULR49179.1]; L3078_06885 [ULR49021.1]
CBM67+GH78 (1): L3078_01885 [ULR48130.1]
CBM67+GH78+CBM32+CBM32 (1): L3078_42205 [ULR55367.1]
CBM108+CBM108 (1): L3078_35910 [ULR54240.1]
CBMnc (4): L3078_41220 [ULR55190.1]; L3078_43485 [ULR55608.1]; L3078_31835 [ULR53504.1]; L3078_18645 [ULR51154.1]
CBMnc+GH92+CBMnc (1): L3078_35065 [ULR54085.1]